Organism: Brachypodium distachyon
Source: PlantRegMap
Method: promoter motif matches that lie in conserved elements or pass the FunTFBS conservation filter

Targets with a functional binding site (FunTFBS) (13):
Bradi2g43200, Bradi3g00963, Bradi4g37990, Bradi1g34610, Bradi1g02880, Bradi1g05192, Bradi1g63300, Bradi1g76480, Bradi3g34524, Bradi2g10520, Bradi2g31990, Bradi2g19367, Bradi1g08301

Targets with a motif in a conserved element (41):
Bradi1g05774 Bradi1g11310 Bradi1g19250 Bradi1g34150 Bradi1g39196 Bradi1g41797 Bradi1g42785 Bradi1g55420 Bradi1g71373 Bradi1g77650 Bradi2g05530 Bradi2g09120 Bradi2g15565 Bradi2g40476 Bradi2g42285 Bradi2g49700 Bradi2g50550 Bradi2g50557 Bradi2g54100 Bradi3g07936 Bradi3g10802 Bradi3g17045 Bradi3g17165 Bradi3g18883 Bradi3g27295
Bradi3g40131 Bradi3g41389 Bradi3g50750 Bradi4g03460 Bradi4g11094 Bradi4g16496 Bradi4g32190 Bradi4g40570 Bradi5g00610 Bradi5g02200 Bradi5g03338 Bradi5g05140 Bradi5g16320 Bradi5g23815 Bradi5g23833 Bradi5g26700

Regulon: Bradi3g56180 targets
